# Carbon fixation in photosynthetic organisms - Leuconostoc gasicomitatum
KEGG pathway lgs00710
Organism: Leuconostoc gasicomitatum (Prokaryotes > Bacteria > Bacilli > Leuconostoc)
Derived from the reference map by orthology, which does not show that the pathway is active here.
Class: Metabolism > Energy metabolism

## Reductive pentose phosphate cycle (Calvin cycle) (module M00165, partly present)
Step 1: CO2 + D-Ribulose 1,5-bisphosphate => 3-Phospho-D-glycerate. Reaction R00024. No gene is listed for this step.
Step 2: 3-Phospho-D-glycerate => 3-Phospho-D-glyceroyl phosphate. ATP + 3-Phospho-D-glycerate <=> ADP + 3-Phospho-D-glyceroyl phosphate (R01512, EC 2.7.2.3). Catalysed by phosphoglycerate kinase: pgk (LEGAS_1746).
Step 3: 3-Phospho-D-glyceroyl phosphate => D-Glyceraldehyde 3-phosphate. D-Glyceraldehyde 3-phosphate + Orthophosphate + NAD+ <=> 3-Phospho-D-glyceroyl phosphate + NADH + H+ (R01061, EC 1.2.1.12). Catalysed by glyceraldehyde 3-phosphate dehydrogenase (phosphorylating): gap (LEGAS_1521).
Step 4: D-Glyceraldehyde 3-phosphate <=> Glycerone phosphate (R01015, EC 5.3.1.1). Catalysed by triosephosphate isomerase (TIM): tpiA2 (LEGAS_0460), tpiA1 (LEGAS_1679).
Step 5: D-Glyceraldehyde 3-phosphate + Glycerone phosphate => D-Fructose 1,6-bisphosphate. D-Fructose 1,6-bisphosphate <=> Glycerone phosphate + D-Glyceraldehyde 3-phosphate (R01068, EC 4.1.2.13). Catalysed by fructose-bisphosphate aldolase, class II: fba (LEGAS_0269).
Step 6: D-Fructose 1,6-bisphosphate => D-Fructose 6-phosphate. Reaction R00762. No gene is listed for this step.
Step 7: D-Fructose 6-phosphate + D-Glyceraldehyde 3-phosphate <=> D-Erythrose 4-phosphate + D-Xylulose 5-phosphate (R01067, EC 2.2.1.1). Catalysed by transketolase: tkt (LEGAS_1114).
Step 8: D-Erythrose 4-phosphate + Glycerone phosphate => Sedoheptulose 1,7-bisphosphate. Sedoheptulose 1,7-bisphosphate <=> Glycerone phosphate + D-Erythrose 4-phosphate (R01829, EC 4.1.2.13). Catalysed by fructose-bisphosphate aldolase, class II: fba.
Step 9: From the product of step 7: D-Erythrose 4-phosphate + D-Fructose 6-phosphate => Sedoheptulose 7-phosphate + D-Glyceraldehyde 3-phosphate. Reaction R08575. No gene is listed for this step.
Step 10: From the product of step 8: Sedoheptulose 1,7-bisphosphate => Sedoheptulose 7-phosphate. Reaction R01845. No gene is listed for this step.
Step 11: Sedoheptulose 7-phosphate + D-Glyceraldehyde 3-phosphate <=> D-Ribose 5-phosphate + D-Xylulose 5-phosphate (R01641, EC 2.2.1.1). Catalysed by transketolase: tkt.
Step 12: D-Ribose 5-phosphate <=> D-Ribulose 5-phosphate (R01056, EC 5.3.1.6). Catalysed by ribose 5-phosphate isomerase A: rpiA2 (LEGAS_0031), rpiA1 (LEGAS_0275), rpiA3 (LEGAS_1232).
Step 13: From the product of step 11: D-Xylulose 5-phosphate => D-Ribulose 5-phosphate. D-Ribulose 5-phosphate <=> D-Xylulose 5-phosphate (R01529, EC 5.1.3.1). Catalysed by ribulose-phosphate 3-epimerase: rpe (LEGAS_1286).
Step 14: D-Ribulose 5-phosphate => D-Ribulose 1,5-bisphosphate. Reaction R01523. No gene is listed for this step.

## Further reactions
Phosphoenolpyruvate => Oxaloacetate. Orthophosphate + Oxaloacetate <=> H2O + Phosphoenolpyruvate + CO2 (R00345, EC 4.1.1.31). Catalysed by phosphoenolpyruvate carboxylase: ppcA (LEGAS_0492).
